A KEGG organism pathway
Organism: Streptomyces violaceoruber (Prokaryotes > Bacteria > Actinomycetota > Streptomyces)
Projected from a reference pathway through KEGG orthologs, so not all of it need apply to this organism.

Reactions
* Acetyl-CoA => Malonyl-CoA. ATP + Acetyl-CoA + HCO3- <=> ADP + Orthophosphate + Malonyl-CoA (R00742, EC 6.4.1.2). Catalysed by acetyl-CoA/propionyl-CoA/long-chain acyl-CoA carboxylase, biotin carboxylase, biotin carboxyl carrier protein: B1H20_22955.
* Malonyl-CoA + Acyl-carrier protein => Malonyl-[acyl-carrier protein]. Malonyl-CoA + Acyl-carrier protein <=> CoA + Malonyl-[acyl-carrier protein] (R01626, EC 2.3.1.39). Catalysed by [acyl-carrier-protein] S-malonyltransferase: B1H20_09025, B1H20_30790.
* Long-chain trans-2-enoyl-[acyl-carrier protein] => Long-chain acyl-[acyl-carrier protein]. Long-chain acyl-[acyl-carrier protein] + NAD+ <=> Long-chain trans-2-enoyl-[acyl-carrier protein] + NADH + H+ (R13261, EC 1.3.1.118). Catalysed by meromycolic acid enoyl-[acyl-carrier protein] reductase: B1H20_06075.
* Very-long-chain trans-2-enoyl-[acyl-carrier protein] => Very-long-chain acyl-[acyl-carrier protein]. Very-long-chain acyl-[acyl-carrier protein] + NAD+ <=> Very-long-chain trans-2-enoyl-[acyl-carrier protein] + NADH + H+ (R13265, EC 1.3.1.118). Catalysed by meromycolic acid enoyl-[acyl-carrier protein] reductase: B1H20_06075.
* Ultra-long-chain mono-unsaturated trans-2-enoyl-[acyl-carrier protein] => Ultra-long-chain mono-unsaturated acyl-[acyl-carrier protein]. Ultra-long-chain mono-unsaturated acyl-[acyl-carrier protein] + NAD+ <=> Ultra-long-chain mono-unsaturated trans-2-enoyl-[acyl-carrier protein] + NADH + H+ (R13269, EC 1.3.1.118). Catalysed by meromycolic acid enoyl-[acyl-carrier protein] reductase: B1H20_06075.
* Ultra-long-chain di-unsaturated trans-2-enoyl-[acyl-carrier protein] => Ultra-long-chain di-unsaturated acyl-[acyl-carrier protein]. Ultra-long-chain di-unsaturated acyl-[acyl-carrier protein] + NAD+ <=> Ultra-long-chain di-unsaturated trans-2-enoyl-[acyl-carrier protein] + NADH + H+ (R13273, EC 1.3.1.118). Catalysed by meromycolic acid enoyl-[acyl-carrier protein] reductase: B1H20_06075.
* Very-long-chain acyl-CoA => Very-long-chain alpha-carboxyacyl-CoA. ATP + Very-long-chain acyl-CoA + HCO3- <=> ADP + Orthophosphate + Very-long-chain alpha-carboxyacyl-CoA (R13256, EC 6.4.1.-). Catalysed by acetyl-CoA/propionyl-CoA/long-chain acyl-CoA carboxylase, biotin carboxylase, biotin carboxyl carrier protein: B1H20_22955; propionyl-CoA/long-chain acyl-CoA carboxylase carboxyl transferase subunit: B1H20_22975; acyl-CoA carboxylase epsilon subunit: B1H20_22970.
* Apo-[acyl-carrier protein] => Acyl-carrier protein. CoA + Apo-[acyl-carrier protein] <=> Adenosine 3',5'-bisphosphate + Acyl-carrier protein (R01625, EC 2.7.8.7). Catalysed by holo-[acyl-carrier protein] synthase: B1H20_22000; enterobactin synthetase component D / holo-[acyl-carrier protein] synthase: B1H20_32690.

Other genes on the map
* /: holo-[acyl-carrier protein] synthase [EC:6.3.2.14 2.7.8.7]
* B1H20_01475: acyl carrier protein [K02078]
* B1H20_09035: acyl carrier protein [K02078]
* B1H20_29305: acyl carrier protein [K02078]
* B1H20_29955: hypothetical protein [K02078]
* B1H20_30805: polyketide-8 synthase acyl carrier protein [K02078]
* B1H20_30875: polyketide-8 synthase acyl carrier protein [K02078]
* B1H20_31360: acyl-ACP desaturase [K03921; EC 1.14.19.2, 1.14.19.11, 1.14.19.26]

Name of this pathway: Mycolic acid biosynthesis - Streptomyces violaceoruber
KEGG pathway svu00074
Class: Metabolism > Lipid metabolism
